Organism: Prasinoderma coloniale
Source: MapMan bin assignment (PLAZA 5.0)

Genes assigned to this bin (1):
- PRCOL_00007100

MapMan bin: Protein translocation > chloroplast > inner envelope TIC translocation system > TIC-20 complex > component Tic56
Identifier: 23.1.3.1.4
Parent bin: Protein translocation > chloroplast > inner envelope TIC translocation system > TIC-20 complex
